Aminoacyl-tRNA synthetases in Eubacterium hominis NSJ-61

Genome GCA_014337235.1 (Erysipelotrichia); 18 of 26 orthologous groups present.

- AlaS, Alanyl-tRNA synthetase (COG0013; EC 6.1.1.7): H9Q80_12825 (QNM11140.1, 387 aa), H9Q80_16440 (QNM11811.1, 875 aa)
  tRNA(Ala) + L-alanine + ATP = L-alanyl-tRNA(Ala) + AMP + diphosphate
- ArgS, Arginyl-tRNA synthetase (COG0018; EC 6.1.1.19): H9Q80_02785 (QNM12896.1, 547 aa)
  tRNA(Arg) + L-arginine + ATP = L-arginyl-tRNA(Arg) + AMP + diphosphate
- AspS, Aspartyl-tRNA synthetase (COG0173; EC 6.1.1.12): H9Q80_17590 (QNM12033.1, 584 aa)
  tRNA(Asp) + L-aspartate + ATP = L-aspartyl-tRNA(Asp) + AMP + diphosphate
- CysS, Cysteinyl-tRNA synthetase (COG0215; EC 6.1.1.16): H9Q80_19355 (QNM12363.1, 444 aa)
  tRNA(Cys) + L-cysteine + ATP = L-cysteinyl-tRNA(Cys) + AMP + diphosphate
- GatA, Asp-tRNAAsn/Glu-tRNAGln amidotransferase A subunit or related amidase (COG0154; EC 6.3.5.7): H9Q80_02395 (QNM12823.1, 320 aa), H9Q80_12870 (QNM11149.1, 473 aa)
  L-glutamyl-tRNA(Gln) + L-glutamine + ATP + H2O = L-glutaminyl-tRNA(Gln) + L-glutamate + ADP + phosphate + H(+)
- GatB, Asp-tRNAAsn/Glu-tRNAGln amidotransferase B subunit (COG0064): H9Q80_12875 (QNM11150.1, 474 aa)
- GatC, Asp-tRNAAsn/Glu-tRNAGln amidotransferase C subunit (COG0721): H9Q80_12865 (QNM11148.1, 97 aa)
- GRS1, Glycyl-tRNA synthetase (COG0423; EC 6.1.1.14): H9Q80_17260 (QNM11968.1, 460 aa)
  tRNA(Gly) + glycine + ATP = glycyl-tRNA(Gly) + AMP + diphosphate
- HisS, Histidyl-tRNA synthetase (COG0124; EC 6.1.1.21): H9Q80_17595 (QNM12034.1, 446 aa)
  tRNA(His) + L-histidine + ATP = L-histidyl-tRNA(His) + AMP + diphosphate + H(+)
- LeuS, Leucyl-tRNA synthetase (COG0495; EC 6.1.1.4): H9Q80_17615 (QNM12038.1, 799 aa)
  tRNA(Leu) + L-leucine + ATP = L-leucyl-tRNA(Leu) + AMP + diphosphate
- LysU, Lysyl-tRNA synthetase (class II) (COG1190; EC 6.1.1.6): H9Q80_01860 (QNM12721.1, 493 aa)
  tRNA(Lys) + L-lysine + ATP = L-lysyl-tRNA(Lys) + AMP + diphosphate
- MetG, Methionyl-tRNA synthetase (COG0143; EC 6.1.1.10): H9Q80_02590 (QNM12859.1, 655 aa)
  tRNA(Met) + L-methionine + ATP = L-methionyl-tRNA(Met) + AMP + diphosphate
- PheS, Phenylalanyl-tRNA synthetase alpha subunit (COG0016; EC 6.1.1.20): H9Q80_18275 (QNM12162.1, 346 aa)
  tRNA(Phe) + L-phenylalanine + ATP = L-phenylalanyl-tRNA(Phe) + AMP + diphosphate + H(+)
- PheT, Phenylalanyl-tRNA synthetase beta subunit (COG0072; EC 6.1.1.20): H9Q80_18270 (QNM12161.1, 800 aa)
  tRNA(Phe) + L-phenylalanine + ATP = L-phenylalanyl-tRNA(Phe) + AMP + diphosphate + H(+)
- SerS, Seryl-tRNA synthetase (COG0172; EC 6.1.1.11): H9Q80_06095 (QNM13518.1, 428 aa)
  (1) tRNA(Ser) + L-serine + ATP = L-seryl-tRNA(Ser) + AMP + diphosphate + H(+). (2) tRNA(Sec) + L-serine + ATP = L-seryl-tRNA(Sec) + AMP + diphosphate + H(+)
- TyrS, Tyrosyl-tRNA synthetase (COG0162; EC 6.1.1.1): H9Q80_17765 (QNM14342.1, 409 aa)
  tRNA(Tyr) + L-tyrosine + ATP = L-tyrosyl-tRNA(Tyr) + AMP + diphosphate + H(+)
- ThrS, Threonyl-tRNA synthetase (COG0441; EC 6.1.1.3): H9Q80_12155 (QNM11020.1, 540 aa), H9Q80_15150 (QNM11569.1, 587 aa)
  tRNA(Thr) + L-threonine + ATP = L-threonyl-tRNA(Thr) + AMP + diphosphate + H(+)
- ValS, Valyl-tRNA synthetase (COG0525; EC 6.1.1.9): H9Q80_14720 (QNM11489.1, 873 aa)
  tRNA(Val) + L-valine + ATP = L-valyl-tRNA(Val) + AMP + diphosphate
Not found in this genome: AsnS (COG0017), GlyS (COG0751), GlyQ (COG0752), IleS (COG0060), LysS (COG1384), ProS (COG0442), SepRS (COG2024), TrpS (COG0180)
